Cholesterol biosynthesis in Mionectes macconnelli

Class: Steroid biosynthesis. Proteins placed by automatic annotation (unreviewed entries).

Member: Delta(14)-sterol reductase (EC 1.3.1.70). Genes: Lbr (MIOMAC_R07714, A0A7K5JMI5)
  4,4-dimethyl-5alpha-cholesta-8,24-dien-3beta-ol + NADP(+) = 4,4-dimethyl-5alpha-cholesta-8,14,24-trien-3beta-ol + NADPH + H(+) [RHEA:18561]
  5alpha-cholest-8,14-dien-3beta-ol + NADPH + H(+) = 5alpha-cholest-8-en-3beta-ol + NADP(+) [RHEA:46456]
  4,4-dimethyl-8,14-cholestadien-3beta-ol + NADPH + H(+) = 4,4-dimethyl-5alpha-cholest-8-en-3beta-ol + NADP(+) [RHEA:46812]
Member: diphosphomevalonate decarboxylase (EC 4.1.1.33). Genes: Mvd (MIOMAC_R07630, A0A7K5JR48)
  (R)-5-diphosphomevalonate + ATP = isopentenyl diphosphate + ADP + CO2 + phosphate [RHEA:23732]
Member: 7-dehydrocholesterol reductase (EC 1.3.1.21). Genes: Dhcr7 (MIOMAC_R13068, A0A7K5K3C5)
  cholesterol + NADP(+) = 7-dehydrocholesterol + NADPH + H(+) [RHEA:23984]
  7-dehydrodesmosterol + NADPH + H(+) = desmosterol + NADP(+) [RHEA:46740]
